Pathway: RNA polymerase - Meleagris gallopavo (turkey)
KEGG pathway mgp03020
Organism: Meleagris gallopavo (turkey) (Eukaryotes > Animals > Birds > Galliformes)
Derived from the reference map by orthology, which does not show that the pathway is active here.
Class: Genetic Information Processing > Transcription

Genes:
- POLR1A (100549514): DNA-directed RNA polymerase I subunit RPA1 [K02999; EC 2.7.7.6]
- POLR1B (100540788): DNA-directed RNA polymerase I subunit RPA2 [K03002; EC 2.7.7.6]
- POLR1F (100547371): DNA-directed RNA polymerase I subunit RPA43 [K03004]
- POLR1E (100549088): DNA-directed RNA polymerase I subunit RPA49 [K03005]
- POLR2L (100548895): DNA-directed RNA polymerases I, II, and III subunit RPABC5 [K03007]
- POLR2J (100542963): DNA-directed RNA polymerase II subunit RPB11-a [K03008]
- POLR2K (100545147): DNA-directed RNA polymerases I, II, and III subunit RPABC4 [K03009]
- POLR2B (100548897): DNA-directed RNA polymerase II subunit RPB2 [K03010; EC 2.7.7.6]
- POLR2C (104913022): DNA-directed RNA polymerase II subunit RPB3 [K03011]
- POLR2D (100545646): DNA-directed RNA polymerase II subunit RPB4 [K03012]
- POLR2E (100539270): DNA-directed RNA polymerases I, II, and III subunit RPABC1 [K03013]
- POLR2F (100549038): DNA-directed RNA polymerases I, II, and III subunit RPABC2 [K03014]
- POLR2H (100545178): DNA-directed RNA polymerases I, II, and III subunit RPABC3 isoform X1 [K03016]
- POLR2I (100543044): DNA-directed RNA polymerase II subunit RPB9 [K03017]
- POLR3A (100549574): DNA-directed RNA polymerase III subunit RPC1 isoform X1 [K03018; EC 2.7.7.6]
- 100546203: DNA-directed RNA polymerases I and III subunit RPAC2 [K03020]
- POLR3B (100542261): LOW QUALITY PROTEIN: DNA-directed RNA polymerase III subunit RPC2 [K03021; EC 2.7.7.6]
- POLR3H (100544477): DNA-directed RNA polymerase III subunit RPC8 [K03022]
- POLR3C (104916750): DNA-directed RNA polymerase III subunit RPC3 [K03023]
- POLR3G (104915263): DNA-directed RNA polymerase III subunit RPC7 [K03024]
- 104916505: DNA-directed RNA polymerase III subunit RPC7 [K03024]
- POLR3F (100548687): DNA-directed RNA polymerase III subunit RPC6 [K03025]
- POLR1C (100540265): DNA-directed RNA polymerases I and III subunit RPAC1 [K03027]
- POLR3E (100546614): DNA-directed RNA polymerase III subunit RPC5 [K14721]
- POLR2M (104912814): LOW QUALITY PROTEIN: protein GRINL1A [K21987]
- CRCP (100546672): DNA-directed RNA polymerase III subunit RPC9 [K25304]
